Organism: Pseudomonas caspiana. Proteins placed by automatic annotation (unreviewed entries).

Sub-pathway: lipid IV(A) from (3R)-3-hydroxytetradecanoyl-[acyl-carrier-protein] and UDP-N-acetyl-alpha-D-glucosamine
Step 1 of 6: acyl-[acyl-carrier-protein]--UDP-N-acetylglucosamine O-acyltransferase (EC 2.3.1.129). Genes: lpxA (AUC60_24745, A0A1Y3NUC6)
  a (3R)-hydroxyacyl-[ACP] + UDP-N-acetyl-alpha-D-glucosamine = a UDP-3-O-[(3R)-3-hydroxyacyl]-N-acetyl-alpha-D-glucosamine + holo-[ACP] [RHEA:67812]
Step 2 of 6: UDP-3-O-acyl-N-acetylglucosamine deacetylase (EC 3.5.1.108). Genes: lpxC (AUC60_04225, A0A1Y3PA38)
  a UDP-3-O-[(3R)-3-hydroxyacyl]-N-acetyl-alpha-D-glucosamine + H2O = a UDP-3-O-[(3R)-3-hydroxyacyl]-alpha-D-glucosamine + acetate [RHEA:67816]
Step 4 of 6: UDP-2,3-diacylglucosamine diphosphatase (EC 3.6.1.54). Genes: lpxH (AUC60_10000, A0A1Y3P602)
  UDP-2-N,3-O-bis[(3R)-3-hydroxytetradecanoyl]-alpha-D-glucosamine + H2O = 2-N,3-O-bis[(3R)-3-hydroxytetradecanoyl]-alpha-D-glucosaminyl 1-phosphate + UMP + 2 H(+) [RHEA:25213]
Step 6 of 6: tetraacyldisaccharide 4'-kinase (EC 2.7.1.130). Genes: lpxK (AUC60_07600, A0A1Y3P7C3)
  a lipid A disaccharide + ATP = a lipid IVA + ADP + H(+) [RHEA:67840]

Pathway: lipid IV(A) biosynthesis (glycolipid biosynthesis) in Pseudomonas caspiana.
